Organism: Cucumis sativus L.
Source: MapMan bin assignment (PLAZA 5.0)

ATP-dependent phosphofructokinase (1):
CsaV3_4G008960

Fructose-1,6-bisphosphate aldolase (2):
CsaV3_2G015280, CsaV3_5G028690

Triosephosphate isomerase (1):
CsaV3_2G015690

Glyceraldehyde 3-phosphate dehydrogenase (2):
CsaV3_7G022960, CsaV3_6G013490

Phosphoglycerate kinase (1):
CsaV3_6G013500

Phosphoglycerate mutase (2):
CsaV3_1G022960 CsaV3_6G045610

Enolase (1):
CsaV3_1G003090

Pyruvate kinase (4):
CsaV3_3G021780, CsaV3_4G000040, CsaV3_1G016950, CsaV3_2G013320

MapMan bin: Carbohydrate metabolism > plastidial glycolysis
Identifier: 3.12
Parent bin: Carbohydrate metabolism
Child terms with annotated genes: Carbohydrate metabolism > plastidial glycolysis > ATP-dependent phosphofructokinase (1); Carbohydrate metabolism > plastidial glycolysis > fructose-1,6-bisphosphate aldolase (2); Carbohydrate metabolism > plastidial glycolysis > triosephosphate isomerase (1); Carbohydrate metabolism > plastidial glycolysis > glyceraldehyde 3-phosphate dehydrogenase (2); Carbohydrate metabolism > plastidial glycolysis > phosphoglycerate kinase (1); Carbohydrate metabolism > plastidial glycolysis > phosphoglycerate mutase (2); Carbohydrate metabolism > plastidial glycolysis > enolase (1); Carbohydrate metabolism > plastidial glycolysis > pyruvate kinase (4)
